Organism: Sphingobacterium gobiense. Proteins placed by automatic annotation (unreviewed entries).

Sub-pathway: CoA from (R)-pantothenate
Step 1 of 5: pantothenate kinase (EC 2.7.1.33). Genes: coaA (C5749_04015, A0A2S9JT45)
  (R)-pantothenate + ATP = (R)-4'-phosphopantothenate + ADP + H(+) [RHEA:16373]
Step 3 of 5: phosphopantothenoylcysteine decarboxylase (EC 4.1.1.36); phosphopantothenate--cysteine ligase (CTP) (EC 6.3.2.5). Genes: coaBC (C5749_16345, A0A2S9JG01)
  N-[(R)-4-phosphopantothenoyl]-L-cysteine + H(+) = (R)-4'-phosphopantetheine + CO2 [RHEA:16793]
  (R)-4'-phosphopantothenate + L-cysteine + CTP = N-[(R)-4-phosphopantothenoyl]-L-cysteine + CMP + diphosphate + H(+) [RHEA:19397]
Step 4 of 5: pantetheine-phosphate adenylyltransferase (EC 2.7.7.3). Genes: coaD (C5749_03140, A0A2S9JSL3)
  (R)-4'-phosphopantetheine + ATP + H(+) = 3'-dephospho-CoA + diphosphate [RHEA:19801]
Step 5 of 5: dephospho-CoA kinase (EC 2.7.1.24). Genes: coaE (C5749_08715, A0A2S9JVJ1)
  3'-dephospho-CoA + ATP = ADP + CoA + H(+) [RHEA:18245]

Pathway: coenzyme A biosynthesis (cofactor biosynthesis) in Sphingobacterium gobiense.
